L-arginine biosynthesis in Nitrosococcus wardiae

Class: Amino-acid biosynthesis. Proteins placed by automatic annotation (unreviewed entries).

Sub-pathway: N(2)-acetyl-L-ornithine from L-glutamate
Step 1 of 4: amino-acid N-acetyltransferase (EC 2.3.1.1). Genes: argA (E3U44_07905, A0A4P7BZ19)
  L-glutamate + acetyl-CoA = N-acetyl-L-glutamate + CoA + H(+) [RHEA:24292]
Step 1 of 4: amino-acid N-acetyltransferase (EC 2.3.1.1); glutamate N-acetyltransferase (EC 2.3.1.35). Genes: argJ (E3U44_01970, A0A4P7BU32)
  L-glutamate + acetyl-CoA = N-acetyl-L-glutamate + CoA + H(+) [RHEA:24292]
  N(2)-acetyl-L-ornithine + L-glutamate = N-acetyl-L-glutamate + L-ornithine [RHEA:15349]
Step 2 of 4: acetylglutamate kinase (EC 2.7.2.8). Genes: argB (E3U44_03385, A0A4P7BWH5)
  N-acetyl-L-glutamate + ATP = N-acetyl-L-glutamyl 5-phosphate + ADP [RHEA:14629]
Step 3 of 4: N-acetyl-gamma-glutamyl-phosphate reductase (EC 1.2.1.38). Genes: argC (E3U44_02330, A0A4P7BYH1)
  N-acetyl-L-glutamate 5-semialdehyde + phosphate + NADP(+) = N-acetyl-L-glutamyl 5-phosphate + NADPH + H(+) [RHEA:21588]
Step 4 of 4: acetylornithine transaminase (EC 2.6.1.11). Genes: argD (E3U44_08665, A0A4P7C3V9)
  N(2)-acetyl-L-ornithine + 2-oxoglutarate = N-acetyl-L-glutamate 5-semialdehyde + L-glutamate [RHEA:18049]

Sub-pathway: carbamoyl phosphate from bicarbonate
Step 1 of 1: carbamoyl-phosphate synthase (glutamine-hydrolyzing) (EC 6.3.5.5). Genes: carA (E3U44_02975, A0A4P7C219)
  hydrogencarbonate + L-glutamine + 2 ATP + H2O = carbamoyl phosphate + L-glutamate + 2 ADP + phosphate + 2 H(+) [RHEA:18633]
  L-glutamine + H2O = L-glutamate + NH4(+) [RHEA:15889]
Step 1 of 1: carbamoyl-phosphate synthase (glutamine-hydrolyzing) (EC 6.3.5.5); carbamoyl-phosphate synthase (ammonia) (EC 6.3.4.16). Genes: carB (E3U44_02970, A0A4P7BYM5)
  hydrogencarbonate + L-glutamine + 2 ATP + H2O = carbamoyl phosphate + L-glutamate + 2 ADP + phosphate + 2 H(+) [RHEA:18633]
  hydrogencarbonate + NH4(+) + 2 ATP = carbamoyl phosphate + 2 ADP + phosphate + 2 H(+) [RHEA:18029]

Sub-pathway: L-arginine from L-ornithine and carbamoyl phosphate
Step 2 of 3: argininosuccinate synthase (EC 6.3.4.5). Genes: argG (E3U44_11235, A0A4P7C0T5)
  L-citrulline + L-aspartate + ATP = 2-(N(omega)-L-arginino)succinate + AMP + diphosphate + H(+) [RHEA:10932]
Step 3 of 3: argininosuccinate lyase (EC 4.3.2.1). Genes: argH (E3U44_04230, A0A4P7BWY5)
  2-(N(omega)-L-arginino)succinate = fumarate + L-arginine [RHEA:24020]
